Organism: Staphylococcus saprophyticus subsp. saprophyticus ATCC 15305 = NCTC 7292. Proteins placed by automatic annotation (unreviewed entries).

Member: L-serine ammonia-lyase (EC 4.3.1.17). Genes: SSP1545 (Q49X08)
  L-serine = pyruvate + NH4(+) [RHEA:19169]

Pathway: gluconeogenesis (carbohydrate biosynthesis) in Staphylococcus saprophyticus subsp. saprophyticus ATCC 15305 = NCTC 7292.
